DUMP biosynthesis in Zunongwangia atlantica 22II14-10F7

Class: Pyrimidine metabolism. Proteins placed by automatic annotation (unreviewed entries).

Sub-pathway: dUMP from dCTP (dUTP route)
Step 2 of 2: dUTP diphosphatase (EC 3.6.1.23). Genes: dut (IIF7_12042, A0A1Y1T363)
  dUTP + H2O = dUMP + diphosphate + H(+) [RHEA:10248]
